# CNTN1
Organism: Canis lupus familiaris

Receptors in cell-cell communication lists:
- NCAM1: listed by ConnectomeDB2025; inferred from the human pair; PMID 12139915
- NFASC: listed by ConnectomeDB2025; inferred from the human pair; PMID 27017186, 31501903
- NOTCH1: listed by ConnectomeDB2025; inferred from the human pair; PMID 14567914
- NOTCH2: listed by ConnectomeDB2025; inferred from the human pair; PMID 14567914
- PTPRB: listed by ConnectomeDB2025; inferred from the human pair; PMID 9049255
- PTPRZ1: listed by ConnectomeDB2025; inferred from the human pair; PMID 10103110, 20133774, 21969550